Protein modification > glycosylation > N-linked glycosylation > oligosaccharyl transferase (OST) complex > component OST2
Capsicum annuum, MapMan bin assignment (PLAZA 5.0)

Identifier: 18.1.1.5.2
Parent bin: Protein modification > glycosylation > N-linked glycosylation > oligosaccharyl transferase (OST) complex

Genes assigned to this bin (2):
- CAN.G1987.1
- CAN.G726.24
